Disease: Bartsocas-Papas Syndrome 2
Species: Mus musculus
Database: Rat Genome Database disease ontology annotations
Description: A severe form of popliteal pterygium disorder characterized by cutaneous webbing across one or more joints, cleft lip and/or palate, syndactyly, and genital malformations. Caused by homozygous mutation in the CHUK gene on chromosome 10q24. (OMIM)
Identifier: DOID:9006857
Synonyms: BPS2; popliteal pterygium syndrome, Bartsocas-Papas type 2
Parent terms: is a popliteal pterygium syndrome
Evidence codes: ISO sequence orthology

Genes annotated directly (1):
- Chuk (conserved helix-loop-helix ubiquitous kinase): ISO from ClinVar; ISO from OMIM
